RNA processing > pre-RNA splicing > U2-type-intron-specific major spliceosome > U2 small nuclear ribonucleoprotein particle (snRNP) > pre-mRNA splicing factor (SF1)
Zea mays, MapMan bin assignment (MapMan store resource 537)

Identifier: 16.1.1.2.8
Parent bin: RNA processing > pre-RNA splicing > U2-type-intron-specific major spliceosome > U2 small nuclear ribonucleoprotein particle (snRNP)

Genes assigned to this bin (2):
- LOC100383202 (splicing factor-related)
- LOC103646582 (splicing factor-like protein 1)
